Lipoate biosynthesis in Thioclava nitratireducens 25B10 4

Genome GCF_001940525.2 (Alphaproteobacteria); 2 of 3 orthologous groups present.

- LipA, Lipoate synthase (COG0320; EC 2.8.1.8): BMG03_RS09105 (WP_075774628.1, 316 aa)
- LipB, Lipoate-protein ligase B (COG0321; EC 2.3.1.181): BMG03_RS06365 (WP_075776254.1, 224 aa)
Not found in this genome: LplA (COG0095)
